Iron-sulfur cluster biosynthesis in Ectothiorhodospira marina

Class: Cofactor biosynthesis. Proteins placed by automatic annotation (unreviewed entries).

Member: cysteine desulfurase (EC 2.8.1.7). Genes: iscS (SAMN05444515_101258, A0A1H7FJD7), iscS (SAMN05444515_101287, A0A1H7FVC1)
  (sulfur carrier)-H + L-cysteine = (sulfur carrier)-SH + L-alanine [RHEA:43892]
